MapMan bin: Photosynthesis > photophosphorylation > chlororespiration > NADH dehydrogenase-like (NDH) complex > electron donor-binding subcomplex E > component NdhV
Species: Erigeron canadensis
Database: MapMan bin assignment (PLAZA 5.0)
Identifier: 1.1.8.1.5.4
Parent bin: Photosynthesis > photophosphorylation > chlororespiration > NADH dehydrogenase-like (NDH) complex > electron donor-binding subcomplex E

Genes assigned to this bin (1):
- ECA247G3631
